One subsystem of AGORA2 Lactobacillus salivarius salivarius UCC118, a genome-scale metabolic model of Lactobacillus salivarius salivarius UCC118, version 2.01: 11 reactions and 9 genes.
Reactions are grouped by the subsystem they have in other AGORA2 strains.

1. alkaline phosphatase (Dihydroneopterin), EC 3.1.3.1
   7,8-dihydroneopterin 3-triphosphate(4-) + 3 H2O -> Dihydroneopterin + 2 H+ + 3 phosphate  (cytoplasm)
   Genes: 362948.14.peg.1397

2. Meso-diaminopimelate D-dehydrogenase, EC 1.4.1.16
   meso-2,6-Diaminoheptanedioate + H2O + NADP+ <-> H+ + L-2-Amino-6-oxopimelate + NADPH + Ammonium  (cytoplasm)
   Genes: 362948.14.1078.peg

3. dihydrofolate synthase, EC 6.3.2.12
   ATP + Dihydropteroate + L-glutamate -> ADP + 7,8-Dihydrofolate + H+ + phosphate  (cytoplasm)
   Genes: 362948.14.1144_11_19.peg

4. dihydrofolate reductase, EC 1.5.1.3
   7,8-Dihydrofolate + NADP+ <-> Folate + NADPH  (cytoplasm)
   Genes: 362948.14.peg.788

5. Dihydrofolate Reductase, EC 1.5.1.3
   7,8-Dihydrofolate + H+ + NADPH <-> NADP+ + 5,6,7,8-Tetrahydrofolate  (cytoplasm)
   Genes: 362948.14.788_12.peg

6. TetrahydrofolateL-glutamate gamma-ligase (ADP-forming), EC 6.3.2.17
   ATP + L-glutamate + 5,6,7,8-Tetrahydrofolate -> ADP + H+ + phosphate + Tetrahydrofolyl-[Glu](2)  (cytoplasm)
   Genes: 362948.14.1144_11_19.peg

7. Formate-Tetrahydrofolate Ligase, EC 6.3.2.17
   ATP + Formate + 5,6,7,8-Tetrahydrofolate -> 10-Formyltetrahydrofolate + ADP + phosphate  (cytoplasm)
   Genes: 362948.14.peg.916

8. Folylpolyglutamate Synthetase (10Fthf), EC 6.3.2.17
   10-Formyltetrahydrofolate + ATP + 4 L-glutamate -> 10-formyltetrahydrofolate-[Glu](5) + ADP + 3 H2O + H+ + phosphate  (cytoplasm)
   Genes: 362948.14.peg.1144

9. Methenyltetrahydrofolate Cyclohydrolase, EC 3.5.4.9
   H2O + 5,10-Methenyltetrahydrofolate <-> 10-Formyltetrahydrofolate + H+  (cytoplasm)
   Genes: 362948.14.peg.611 or 362948.14.peg.916

10. 5-Formethyltetrahydrofolate Cyclo-Ligase, EC 6.3.3.2
   5-formyltetrahydrofolate(2-) + ATP -> ADP + 5,10-Methenyltetrahydrofolate + phosphate  (cytoplasm)
   Genes: 362948.14.peg.627

11. Methylenetetrahydrofolate Dehydrogenase (NADP), EC 1.5.1.5
   5,10-Methylenetetrahydrofolate + NADP+ <-> 5,10-Methenyltetrahydrofolate + NADPH  (cytoplasm)
   Genes: 362948.14.peg.611

Genes: 362948.14.peg.1397, 362948.14.1078.peg, 362948.14.peg.788, 362948.14.788_12.peg, 362948.14.1144_11_19.peg, 362948.14.peg.1144, 362948.14.peg.627, 362948.14.peg.916, 362948.14.peg.611

Subsystem: Folate metabolism